Selenocompound metabolism - Amycolatopsis rhabdoformis
KEGG pathway arhd00450
Organism: Amycolatopsis rhabdoformis (Prokaryotes > Bacteria > Actinomycetota > Amycolatopsis)
The steps and any description are KEGG's general ones. This genome's genes are matched to them by orthology.
Only part of this genome's gene assignments is listed here.
Class: Metabolism > Metabolism of other amino acids

[Reactions]
Hydrogen selenide => Selenophosphoric acid. ATP + Hydrogen selenide + H2O <=> AMP + Selenophosphoric acid + Orthophosphate (R03595, EC 2.7.9.3). Catalysed by selenide, water dikinase: selD (VSH64_21695).
L-Seryl-tRNA(Sec) + Selenophosphoric acid => L-Selenocysteinyl-tRNA(Sec). L-Seryl-tRNA(Sec) + Selenophosphoric acid <=> L-Selenocysteinyl-tRNA(Sec) + Orthophosphate (R08219, EC 2.9.1.1). Catalysed by L-seryl-tRNA(Ser) seleniumtransferase: selA (VSH64_21685).
Selenate => Adenylyl selenate. ATP + Selenate <=> Diphosphate + Adenylyl selenate (R04929, EC 2.7.7.4). Catalysed by sulfate adenylyltransferase subunit 2: cysD (VSH64_22710).
L-Selenocysteine => L-Selenocystathionine. O-Phosphorylhomoserine + L-Selenocysteine <=> L-Selenocystathionine + Orthophosphate (R04944, EC 2.5.1.48). Catalysed by cystathionine gamma-synthase: VSH64_37430.
Selenohomocysteine => L-Selenomethionine. Selenohomocysteine + 5-Methyltetrahydropteroyltri-L-glutamate <=> L-Selenomethionine + Tetrahydropteroyltri-L-glutamate (R09365, EC 2.1.1.13, 2.1.1.14). Catalysed by 5-methyltetrahydrofolate--homocysteine methyltransferase: metH (VSH64_04575); 5-methyltetrahydropteroyltriglutamate--homocysteine methyltransferase: metE (VSH64_03680).
L-Selenomethionine => Selenomethionyl-tRNA(Met). ATP + L-Selenomethionine + tRNA(Met) <=> AMP + Diphosphate + Selenomethionyl-tRNA(Met) (R04773, EC 6.1.1.10). Catalysed by methionyl-tRNA synthetase: metG (VSH64_31030).
L-Selenocysteine => L-Selenocystathionine. O-Succinyl-L-homoserine + L-Selenocysteine <=> L-Selenocystathionine + Succinate (R04946, EC 2.5.1.48). Catalysed by cystathionine gamma-synthase: VSH64_37430.
